# Glycolysis / Gluconeogenesis - Microbulbifer harenosus CGMCC 1.13584
KEGG pathway mhau00010
Organism: Microbulbifer harenosus CGMCC 1.13584
Genes are placed on KEGG's reference pathway by orthology. The organism may not use every step.
Only part of this genome's gene assignments is listed here.
Class: Metabolism > Carbohydrate metabolism

[Reactions]
- Phosphoenolpyruvate => Pyruvate. ATP + Pyruvate <=> ADP + Phosphoenolpyruvate (R00200, EC 2.7.1.40). Catalysed by pyruvate kinase: pyk (ACONUD_00415), pyk (ACONUD_01495).
- Enzyme N6-(dihydrolipoyl)lysine <=> Enzyme N6-(lipoyl)lysine. Enzyme N6-(dihydrolipoyl)lysine + NAD+ <=> Enzyme N6-(lipoyl)lysine + NADH + H+ (R07618, EC 1.8.1.4). Catalysed by dihydrolipoyl dehydrogenase: lpdA (ACONUD_09065).
- Acetate => Acetyl-CoA. ATP + Acetate + CoA <=> AMP + Diphosphate + Acetyl-CoA (R00235, EC 6.2.1.1). Catalysed by acetyl-CoA synthetase: acs (ACONUD_01810), acs (ACONUD_14045).
